Leukotriene B4 biosynthesis in Larimichthys crocea

Class: Lipid metabolism. Proteins placed by automatic annotation (unreviewed entries).

Member: leukotriene-A4 hydrolase (EC 3.3.2.6). Genes: D5F01_LYC20144 (A0A6G0HPS0)
  leukotriene A4 + H2O = leukotriene B4 [RHEA:22324]
